Organism: Paraburkholderia panacisoli. Proteins placed by automatic annotation (unreviewed entries).

Sub-pathway: 5-phospho-alpha-D-ribose 1-diphosphate from D-ribose 5-phosphate (route I)
Step 1 of 1: ribose-phosphate diphosphokinase (EC 2.7.6.1). Genes: prs (FVF58_03265, A0A5B0HI78)
  D-ribose 5-phosphate + ATP = 5-phospho-alpha-D-ribose 1-diphosphate + AMP + H(+) [RHEA:15609]

Sub-pathway: 5-phospho-alpha-D-ribose 1-diphosphate from D-ribose 5-phosphate (route II)
Step 3 of 3: ribose 1,5-bisphosphate phosphokinase (EC 2.7.4.23). Genes: phnN (FVF58_09890, A0A5B0HCR6)
  alpha-D-ribose 1,5-bisphosphate + ATP = 5-phospho-alpha-D-ribose 1-diphosphate + ADP [RHEA:20109]

Pathway: 5-phospho-alpha-D-ribose 1-diphosphate biosynthesis (metabolic intermediate biosynthesis) in Paraburkholderia panacisoli.
